Organism: Malus domestica
Source: MapMan bin assignment (PLAZA 5.0)

Subgroup 1 (9):
MD00G1044500, MD00G1167700, MD02G1170300, MD04G1005800, MD05G1077300, MD10G1092500, MD10G1164700, MD10G1164800, MD10G1164900

Subgroup 2 (14):
MD03G1088000 MD03G1095400 MD03G1174700 MD04G1131100 MD04G1179200 MD09G1027300 MD11G1097200 MD11G1110400 MD11G1192700 MD12G1140600 MD12G1144200 MD13G1102700 MD16G1102900 MD17G1027200

MapMan bin: Cell cycle organisation > cell cycle control > cyclin-dependent regulation > cyclin-dependent protein kinase inhibitor activities
Identifier: 13.1.1.3
Parent bin: Cell cycle organisation > cell cycle control > cyclin-dependent regulation
Child terms with annotated genes: Cell cycle organisation > cell cycle control > cyclin-dependent regulation > cyclin-dependent protein kinase inhibitor activities > inhibitor (KRP/ICK) (9); Cell cycle organisation > cell cycle control > cyclin-dependent regulation > cyclin-dependent protein kinase inhibitor activities > inhibitor (SIM) (14)
